L-valine biosynthesis in Chryseobacterium carnipullorum

Class: Amino-acid biosynthesis. Proteins placed by automatic annotation (unreviewed entries).

Sub-pathway: L-valine from pyruvate
Step 1 of 4: acetolactate synthase (EC 2.2.1.6). Genes: ilvB (EG346_23765, A0A3G6MA54)
  2 pyruvate + H(+) = (2S)-2-acetolactate + CO2 [RHEA:25249]
Step 3 of 4: dihydroxy-acid dehydratase (EC 4.2.1.9). Genes: ilvD (EG346_23770, A0A3G6NCR7)
  (2R,3R)-2,3-dihydroxy-3-methylpentanoate = (S)-3-methyl-2-oxopentanoate + H2O [RHEA:27694]
  (2R)-2,3-dihydroxy-3-methylbutanoate = 3-methyl-2-oxobutanoate + H2O [RHEA:24809]
Step 4 of 4: branched-chain-amino-acid transaminase (EC 2.6.1.42). Genes: EG346_20935 (A0A1M7MI76), ilvE (EG346_23775, A0A376E7J1)
  L-leucine + 2-oxoglutarate = 4-methyl-2-oxopentanoate + L-glutamate [RHEA:18321]
  L-isoleucine + 2-oxoglutarate = (S)-3-methyl-2-oxopentanoate + L-glutamate [RHEA:24801]
  L-valine + 2-oxoglutarate = 3-methyl-2-oxobutanoate + L-glutamate [RHEA:24813]

Not placed at a step:
Other members. Genes: ilvC (EG346_23755, A0A1M7GVV9)
